LPS O-antigen biosynthesis in Salmonella enterica subsp. arizonae

Class: Bacterial outer membrane biogenesis. Proteins placed by automatic annotation (unreviewed entries).

Member: dTDP-4-dehydrorhamnose reductase (EC 1.1.1.133). Genes: qnlA (B8R3G3), rfbD (NCTC7307_02121, A0A2X4W8S7)
  dTDP-beta-L-rhamnose + NADP(+) = dTDP-4-dehydro-beta-L-rhamnose + NADPH + H(+) [RHEA:21796]
Member: UDP-N-acetylglucosamine--undecaprenyl-phosphate N-acetylglucosaminephosphotransferase (EC 2.7.8.33). Genes: rfe (NCTC7307_05633, A0A2X4WVU8)
  di-trans,octa-cis-undecaprenyl phosphate + UDP-N-acetyl-alpha-D-glucosamine = N-acetyl-alpha-D-glucosaminyl-di-trans,octa-cis-undecaprenyl diphosphate + UMP [RHEA:28090]
